Glycogen metabolism in Macaca mulatta

Class: Glycan biosynthesis. Proteins placed by automatic annotation (unreviewed entries).

Other members. Genes: PHKB (F6RC36), PHKA1 (F6SK73), PHKA2 (F7AXZ8)
